Organism: Microbacterium schleiferi. Proteins placed by automatic annotation (unreviewed entries).

Sub-pathway: D-glyceraldehyde 3-phosphate and acetaldehyde from 2-deoxy-alpha-D-ribose 1-phosphate
Step 2 of 2: deoxyribose-phosphate aldolase (EC 4.1.2.4). Genes: deoC (IT882_04755, A0A7S8MY25)
  2-deoxy-D-ribose 5-phosphate = D-glyceraldehyde 3-phosphate + acetaldehyde [RHEA:12821]

Pathway: 2-deoxy-D-ribose 1-phosphate degradation (carbohydrate degradation) in Microbacterium schleiferi.
